Organism: Micromonospora viridifaciens. Proteins placed by automatic annotation (unreviewed entries).

Sub-pathway: 5-aminolevulinate from L-glutamyl-tRNA(Glu)
Step 1 of 2: glutamyl-tRNA reductase (EC 1.2.1.70). Genes: hemA (GA0074695_0917, A0A1C4UXT2)
  (S)-4-amino-5-oxopentanoate + tRNA(Glu) + NADP(+) = L-glutamyl-tRNA(Glu) + NADPH + H(+) [RHEA:12344]
Step 2 of 2: glutamate-1-semialdehyde 2,1-aminomutase (EC 5.4.3.8). Genes: hemL (GA0074695_0110, A0A1C4U2Z1)
  (S)-4-amino-5-oxopentanoate = 5-aminolevulinate [RHEA:14265]

Sub-pathway: coproporphyrinogen-III from 5-aminolevulinate
Step 1 of 4: porphobilinogen synthase (EC 4.2.1.24). Genes: GA0074695_0920 (A0A1C4UXY1)
  2 5-aminolevulinate = porphobilinogen + 2 H2O + H(+) [RHEA:24064]
Step 4 of 4: uroporphyrinogen decarboxylase (EC 4.1.1.37). Genes: hemE (GA0074695_5359, A0A1C4ZBH8)
  uroporphyrinogen III + 4 H(+) = coproporphyrinogen III + 4 CO2 [RHEA:19865]

Pathway: protoporphyrin-IX biosynthesis (porphyrin-containing compound metabolism) in Micromonospora viridifaciens.
